Phenylalanine metabolism in Flavobacterium frigidarium
Subsystem of Flavobacterium_frigidarium_A8_bc54__testmultiplegenomes.RAST.fbamodel (TheMEMOLab/SalmonMicrobialGenomeAtlas_SMGA), a genome-scale metabolic model of Flavobacterium frigidarium. It holds 8 reactions and 22 genes.
The model file names no subsystems; reactions are grouped by the subsystem or pathway that their identifiers have in BiGG, VMH, KEGG or MetaCyc, so a group may be only a fragment of its pathway.

1. acetaldehyde:NAD+ oxidoreductase (CoA-acetylating) (rxn00171_c0), EC 1.2.1.10
   NAD + CoA + Acetaldehyde <-> NADH + Acetyl-CoA + H+  (cytosol_0)
   Genes: Flavobacterium_frigidarium_A8_bc54__testmultiplegenomes.RAST.CDS.1510 or Flavobacterium_frigidarium_A8_bc54__testmultiplegenomes.RAST.CDS.1509

2. 2-phenylacetamide amidohydrolase (rxn01843_c0), EC 3.5.1.4
   H2O + H+ + 2-Phenylacetamide <-> NH3 + PACT  (cytosol_0)
   Genes: Flavobacterium_frigidarium_A8_bc54__testmultiplegenomes.RAST.CDS.2617

3. L Phenylalanine tetrahydrobiopterin oxygen oxidoreductase 4 hydroxylating (rxn01315_c0), EC 1.14.16.1
   O2 + L-Phenylalanine + Tetrahydrobiopterin -> H2O + L-Tyrosine + Dihydrobiopterin  (cytosol_0)
   Genes: Flavobacterium_frigidarium_A8_bc54__testmultiplegenomes.RAST.CDS.61 or Flavobacterium_frigidarium_A8_bc54__testmultiplegenomes.RAST.CDS.60

4. 2 Hydroxy 6 oxonona 2 4 diene 1 9 dioate succinylhydrolase (rxn01895_c0), EC 3.7.1.-, 3.7.1.14
   H2O + 2-Hydroxy-6-oxonona-2,4-diene-1,9-dioate -> Succinate + H+ + Oxopent-4-enoate  (cytosol_0)
   Genes: Flavobacterium_frigidarium_A8_bc54__testmultiplegenomes.RAST.CDS.4333 or Flavobacterium_frigidarium_A8_bc54__testmultiplegenomes.RAST.CDS.155 or Flavobacterium_frigidarium_A8_bc54__testmultiplegenomes.RAST.CDS.4332 or Flavobacterium_frigidarium_A8_bc54__testmultiplegenomes.RAST.CDS.156

5. 2-hydroxy-6-ketononotrienedioate hydrolase (rxn04604_c0), EC 3.7.1.-, 3.7.1.14
   H2O + 2-Hydroxy-6-ketononatrienedioate -> H+ + Fumarate + Oxopent-4-enoate  (cytosol_0)
   Genes: Flavobacterium_frigidarium_A8_bc54__testmultiplegenomes.RAST.CDS.155 or Flavobacterium_frigidarium_A8_bc54__testmultiplegenomes.RAST.CDS.4332 or Flavobacterium_frigidarium_A8_bc54__testmultiplegenomes.RAST.CDS.156 or Flavobacterium_frigidarium_A8_bc54__testmultiplegenomes.RAST.CDS.4333

6. (S)-3-hydroxyacyl-CoA:NAD+ oxidoreductase (rxn04750_c0), EC 1.1.1.157, 1.1.1.35
   NAD + 4 H+ + (3S)-3-Hydroxyadipyl-CoA <-> NADH + 3-Oxoadipyl-CoA  (cytosol_0)
   Genes: Flavobacterium_frigidarium_A8_bc54__testmultiplegenomes.RAST.CDS.3764 or Flavobacterium_frigidarium_A8_bc54__testmultiplegenomes.RAST.CDS.3763 or Flavobacterium_frigidarium_A8_bc54__testmultiplegenomes.RAST.CDS.3765

7. L-Phenylalanine:2-oxoglutarate aminotransferase (rxn00493_c0), EC 2.6.1.1, 2.6.1.5, 2.6.1.57
   2-Oxoglutarate + L-Phenylalanine <-> L-Glutamate + Phenylpyruvate  (cytosol_0)
   Genes: Flavobacterium_frigidarium_A8_bc54__testmultiplegenomes.RAST.CDS.1575 or (Flavobacterium_frigidarium_A8_bc54__testmultiplegenomes.RAST.CDS.2932 or Flavobacterium_frigidarium_A8_bc54__testmultiplegenomes.RAST.CDS.2933) or (Flavobacterium_frigidarium_A8_bc54__testmultiplegenomes.RAST.CDS.4544 or Flavobacterium_frigidarium_A8_bc54__testmultiplegenomes.RAST.CDS.1575 or Flavobacterium_frigidarium_A8_bc54__testmultiplegenomes.RAST.CDS.4542 or Flavobacterium_frigidarium_A8_bc54__testmultiplegenomes.RAST.CDS.220 or Flavobacterium_frigidarium_A8_bc54__testmultiplegenomes.RAST.CDS.4543 or Flavobacterium_frigidarium_A8_bc54__testmultiplegenomes.RAST.CDS.219)

8. Phenylpyruvate:oxygen oxidoreductase (hydroxylating,decarboxylating) (rxn00999_c0), EC 1.13.11.27
   O2 + Phenylpyruvate -> CO2 + 2-Hydroxyphenylacetate  (cytosol_0)
   Genes: Flavobacterium_frigidarium_A8_bc54__testmultiplegenomes.RAST.CDS.719 or Flavobacterium_frigidarium_A8_bc54__testmultiplegenomes.RAST.CDS.718